Organism: Clostridium drakei. Proteins placed by automatic annotation (unreviewed entries).

Sub-pathway: L-seryl-tRNA(Sec) from L-serine and tRNA(Sec)
Step 1 of 1: serine--tRNA ligase (EC 6.1.1.11). Genes: serS (B9W14_24635, A0A2U8DXS2)
  tRNA(Ser) + L-serine + ATP = L-seryl-tRNA(Ser) + AMP + diphosphate + H(+) [RHEA:12292]
  tRNA(Sec) + L-serine + ATP = L-seryl-tRNA(Sec) + AMP + diphosphate + H(+) [RHEA:42580]

Sub-pathway: selenocysteinyl-tRNA(Sec) from L-seryl-tRNA(Sec) (bacterial route)
Step 1 of 1: L-seryl-tRNA(Sec) selenium transferase (EC 2.9.1.1). Genes: selA (B9W14_19880, A0A2U8DW94)
  L-seryl-tRNA(Sec) + selenophosphate + H(+) = L-selenocysteinyl-tRNA(Sec) + phosphate [RHEA:22728]

Pathway: selenocysteinyl-tRNA(Sec) biosynthesis (aminoacyl-trna biosynthesis) in Clostridium drakei.
